Organism: Collimonas fungivorans Ter331. Proteins placed by automatic annotation (unreviewed entries).

Sub-pathway: L-serine from 3-phospho-D-glycerate
Step 2 of 3: phosphoserine transaminase (EC 2.6.1.52). Genes: serC (CFU_3755, G0ADN7)
  O-phospho-L-serine + 2-oxoglutarate = 3-phosphooxypyruvate + L-glutamate [RHEA:14329]
  4-(phosphooxy)-L-threonine + 2-oxoglutarate = (R)-3-hydroxy-2-oxo-4-phosphooxybutanoate + L-glutamate [RHEA:16573]
Step 3 of 3: phosphoserine phosphatase (EC 3.1.3.3). Genes: serB (CFU_1789, G0AGK8)
  O-phospho-L-serine + H2O = L-serine + phosphate [RHEA:21208]
  O-phospho-D-serine + H2O = D-serine + phosphate [RHEA:24873]

Pathway: L-serine biosynthesis (amino-acid biosynthesis) in Collimonas fungivorans Ter331.
